Organism: Xylanimonas allomyrinae. Proteins placed by automatic annotation (unreviewed entries).

Sub-pathway: heme O from protoheme
Step 1 of 1: heme o synthase (EC 2.5.1.141). Genes: ctaB (ET495_03945, A0A4P6EJ91)
  heme b + (2E,6E)-farnesyl diphosphate + H2O = Fe(II)-heme o + diphosphate [RHEA:28070]

Pathway: heme O biosynthesis (porphyrin-containing compound metabolism) in Xylanimonas allomyrinae.
